RNA processing > pre-mRNA splicing > U2-type-intron-specific major spliceosome > U2 small nuclear ribonucleoprotein particle (snRNP) > splicing factor 3B complex > component SF3B1
Micromonas commoda, MapMan bin assignment (PLAZA 5.0)

Identifier: 16.2.1.2.4.1
Parent bin: RNA processing > pre-mRNA splicing > U2-type-intron-specific major spliceosome > U2 small nuclear ribonucleoprotein particle (snRNP) > splicing factor 3B complex

Genes assigned to this bin (1):
- MCO09G793
